Apoptosis - Nipponia nippon (crested ibis)
KEGG pathway nni04210
Organism: Nipponia nippon (crested ibis) (Eukaryotes > Animals > Birds > other Neoaves)
Genes are placed on KEGG's reference pathway by orthology. The organism may not use every step.
Class: Cellular Processes > Cell growth and death

Apoptosis is a genetically programmed process for the elimination of damaged or redundant cells by activation of caspases (aspartate-specific cysteine proteases). The onset of apoptosis is controlled by numerous interrelating processes. The 'extrinsic' pathway involves stimulation of members of the tumor necrosis factor (TNF) receptor subfamily, such as TNFRI, CD95/Fas or TRAILR (death receptors), located at the cell surface, by their specific ligands, such as TNF-alpha, FasL or TRAIL, respectively. The 'intrinsic' pathway is activated mainly by non-receptor stimuli, such as DNA damage, ER stress, metabolic stress, UV radiation or growth-factor deprivation. The central event in the 'intrinsic' pathway is the mitochondrial outer membrane permeabilization (MOMP), which leads to the release of cytochrome c. These two pathways converge at the level of effector caspases, such as caspase-3 and caspase-7. The third major pathway is initiated by the constituents of cytotoxic granules (e.g. Perforin and Granzyme B) that are released by CTLs (cytotoxic T-cells) and NK (natural killer) cells. Granzyme B, similarly to the caspases, cleaves its substrates after aspartic acid residues, suggesting that this protease has the ability to activate members of the caspase family directly. It is the balance between the pro-apoptotic and anti-apoptotic signals that eventually determines whether cells will undergo apoptosis, survive or proliferate. TNF family of ligands activates anti-apoptotic or cell-survival signals as well as apoptotic signals. NGF and Interleukin-3 promotes the survival, proliferation and differentiation of neurons or hematopoietic cells, respectively. Withdrawal of these growth factors leads to cell death, as described above.

[Interactions and regulation (reference wiring, genes placed by orthology)]
* TNFSF10 activates TNFRSF10B.
* TNFRSF10B activates FADD.
* FADD activates CASP8 and CASP10.
* CASP10 activates BID.
* CASP8 activates CASP6, CASP3, CASP7/104022617 [CASP7] and BID.
* CASP6 inhibits LMNA group (LMNA, LMNB1, LMNB2, 104017250 [LMNB]) and ACTG1/ACTB/104016716 [ACTB_G1].
* CASP7/104022617 [CASP7] inhibits PARP1/PARP3/PARP4 and ACTG1/ACTB/104016716 [ACTB_G1].
* CASP3 inhibits SPTAN1, PARP1/PARP3/PARP4, DFFA and ACTG1/ACTB/104016716 [ACTB_G1].
* FASLG activates FAS.
* FAS activates FADD.
* CFLAR inhibits CASP8 and CASP10.
* EIF2AK3 phosphorylates EIF2S1.
* EIF2S1 activates ATF4.
* ATF4 induces expression of DDIT3.
* Calcium cation activates CAPN1/CAPN11/CAPN2.
* TNFRSF1A activates the complex of FADD + TRADD and the complex of TRAF2 + TRADD.
* The complex of FADD + TRADD activates CASP8 and CASP10.
* CTSB/CTSC activates BID.
* CYCS/104010288 [CYC] activates CASP9.
* CYCS/104010288 [CYC] binds APAF1.
* CASP9 inhibits PARP1/PARP3/PARP4.
* CASP9 activates CASP6, CASP3 and CASP7/104022617 [CASP7].
* APAF1 activates CASP9.

[Genes]
* TNFSF10 (104022070): LOW QUALITY PROTEIN: tumor necrosis factor ligand superfamily member 10 [K04721]
* TNFRSF10B (104019542): tumor necrosis factor receptor superfamily member 10B [K04722]
* FASLG (104010400): tumor necrosis factor ligand superfamily member 6 [K04389]
* FAS (104013978): tumor necrosis factor receptor superfamily member 6 [K04390]
* FADD (104009489): FAS-associated death domain protein [K02373]
* TNFRSF1A (104008622): tumor necrosis factor receptor superfamily member 1A [K03158]
* TRADD (104016373): tumor necrosis factor receptor type 1-associated DEATH domain protein [K03171]
* CFLAR (104010193): CASP8 and FADD-like apoptosis regulator [K04724]
* CASP8 (104010196): caspase-8 [K04398; EC 3.4.22.61]
* CASP10 (104010195): caspase-10 [K04400; EC 3.4.22.63]
* CASP6 (104021161): caspase-6 [K04396; EC 3.4.22.59]
* CASP3 (104021286): caspase-3 [K02187; EC 3.4.22.56]
* CASP7 (104022338): caspase-7 [K04397; EC 3.4.22.60]
* 104022617: caspase-3-like [K04397; EC 3.4.22.60]
* BID (104020245): BH3-interacting domain death agonist [K04726]
* BAK1 (104013218): bcl-2 homologous antagonist/killer [K14021]
* DIABLO (104020723): diablo homolog, mitochondrial [K10522]
* SEPTIN4 (104012425): septin-4 [K16943]
* HTRA2 (104013943): serine protease HTRA2, mitochondrial [K08669; EC 3.4.21.108]
* 104010288: LOW QUALITY PROTEIN: cytochrome c, somatic-like [K08738]
* CYCS (104013931): cytochrome c [K08738]
* APAF1 (104011661): apoptotic protease-activating factor 1 [K02084]
* CASP9 (104011166): caspase-9 [K04399; EC 3.4.22.62]
* 104010053: tubulin alpha-1 chain isoform X1 [K07374]
* 104010055: tubulin alpha-1B chain-like [K07374]
* 104010056: LOW QUALITY PROTEIN: tubulin alpha-5 chain-like [K07374]
* TUBAL3 (104010483): tubulin alpha chain-like 3 [K07374]
* 104010484: tubulin alpha-3 chain-like [K07374]
* 104011077: tubulin alpha-8 chain [K07374]
* 104015619: tubulin alpha-3 chain [K07374]
* TUBA1B (104017935): tubulin alpha-2/alpha-4 chain-like [K07374]
* TUBA8 (104020202): tubulin alpha-8 chain [K07374]
* MCL1 (104020494): induced myeloid leukemia cell differentiation protein Mcl-1 [K02539]
* ACTG1 (104014277): actin, cytoplasmic 2 isoform X1 [K05692]
* ACTB (104015100): actin, cytoplasmic 1 isoform X1 [K05692]
* 104016716: actin, cytoplasmic type 5 isoform X1 [K05692]
* SPTAN1 (104023144): spectrin alpha chain, non-erythrocytic 1 isoform X1 [K06114]
* LMNA (104011915): lamin [K12641]
* 104017250: lamin-L(III)-like [K07611]
* LMNB1 (104019261): lamin-B1 [K07611]
* LMNB2 (104022913): lamin-B2 [K07611]
* PARP1 (104019272): poly [ADP-ribose] polymerase 1 [K24070; EC 2.4.2.30]
* PARP3 (104008690): poly [ADP-ribose] polymerase 3 [K10798; EC 2.4.2.-]
* PARP4 (104023104): poly [ADP-ribose] polymerase 4 [K10798; EC 2.4.2.-]
* DFFA (104009074): DNA fragmentation factor subunit alpha [K02310]
* DFFB (104009038): DNA fragmentation factor subunit beta [K02311; EC 3.-.-.-]
* ENDOG (104023259): endonuclease G, mitochondrial [K01173]
* AIFM1 (104021124): LOW QUALITY PROTEIN: apoptosis-inducing factor 1, mitochondrial [K04727; EC 1.-.-.-]
* ERN1 (104014306): serine/threonine-protein kinase/endoribonuclease IRE1 [K08852; EC 2.7.11.1, 3.1.26.-]
* ERN2 (104015282): serine/threonine-protein kinase/endoribonuclease IRE2 [K08852; EC 2.7.11.1, 3.1.26.-]
* TRAF2 (104018369): LOW QUALITY PROTEIN: TNF receptor-associated factor 2 [K03173; EC 2.3.2.27]
* ITPR1 (104016945): inositol 1,4,5-trisphosphate receptor type 1 isoform X1 [K04958]
* ITPR2 (104012694): inositol 1,4,5-trisphosphate receptor type 2 [K04959]
* ITPR3 (104013165): inositol 1,4,5-trisphosphate receptor type 3 [K04960]
* CAPN1 (104008776): LOW QUALITY PROTEIN: calpain-1 catalytic subunit-like [K01367; EC 3.4.22.52]
* CAPN11 (104021518): calpain-11 [K01367; EC 3.4.22.52]
* CAPN2 (104019299): calpain-2 catalytic subunit [K03853; EC 3.4.22.53]
* EIF2AK3 (104018561): eukaryotic translation initiation factor 2-alpha kinase 3 [K08860; EC 2.7.11.1]
* EIF2S1 (104020299): eukaryotic translation initiation factor 2 subunit 1 [K03237]
* ATF4 (104021625): cyclic AMP-dependent transcription factor ATF-4 [K04374]
* DDIT3 (104019181): DNA damage-inducible transcript 3 protein [K04452]
* CTSB (104014687): cathepsin [K01363; EC 3.4.22.1]
* CTSC (104017387): dipeptidyl peptidase 1 [K01275; EC 3.4.14.1]

[Compounds on the reference map, across all species]
Hydrogen peroxide; Calcium cation; Sphingosine; Phosphatidylinositol-3,4,5-trisphosphate

[Related pathways]
* MAPK signaling pathway; Calcium signaling pathway; p53 signaling pathway; Protein processing in endoplasmic reticulum
